Organism: Brassica rapa
Source: MapMan bin assignment (PLAZA 5.0)

Genes assigned to this bin (1):
- BraA06t23875Z

MapMan bin: RNA processing > organelle machinery > pre-mRNA splicing > plastidial RNA splicing > group-II intron splicing > splicing factor (WSL4)
Identifier: 16.11.4.1.1.11
Parent bin: RNA processing > organelle machinery > pre-mRNA splicing > plastidial RNA splicing > group-II intron splicing
